MapMan bin: Protein homeostasis > ubiquitin-proteasome system > N-degron pathways > Ac/N-degron pathway > Doa10 E3 ubiquitin ligase complex > E3 ubiquitin ligase component Doa10
Species: Beta vulgaris subsp. vulgaris
Database: MapMan bin assignment (MapMan store resource 534)
Identifier: 19.2.1.1.1.1
Parent bin: Protein homeostasis > ubiquitin-proteasome system > N-degron pathways > Ac/N-degron pathway > Doa10 E3 ubiquitin ligase complex

Genes assigned to this bin (1):
- bv9_224330_nmmq
